A KEGG organism pathway
Organism: Methylocystis hydrogenophila (Prokaryotes > Bacteria > Alphaproteobacteria > Methylocystis)
Projected from a reference pathway through KEGG orthologs, so not all of it need apply to this organism.

Reactions
- L-Methionine => S-Adenosyl-L-methionine. Orthophosphate + Diphosphate + S-Adenosyl-L-methionine <=> ATP + L-Methionine + H2O (R00177, EC 2.5.1.6). Catalysed by S-adenosylmethionine synthetase: BN69_0908, metK (BN69_1239).
- cis-beta-D-Glucosyl-2-hydroxycinnamate => cis-2-Hydroxycinnamate. cis-beta-D-Glucosyl-2-hydroxycinnamate + H2O <=> cis-2-Hydroxycinnamate + D-Glucose (R04998, EC 3.2.1.21). Catalysed by beta-glucosidase: BN69_1882.
- 3-Dehydroshikimate => 3,5-Dehydroshikimate. 3-Dehydroshikimate + NADP+ <=> 3,5-Dehydroshikimate + NADPH + H+ (R12885, EC 1.1.1.25). Catalysed by shikimate dehydrogenase: BN69_1109.

Other genes on the map
- BN69_1016: Glycoside hydrolase family 1

Name of this pathway: Biosynthesis of various plant secondary metabolites - Methylocystis hydrogenophila
KEGG pathway msc00999
Class: Metabolism > Biosynthesis of other secondary metabolites
